Protoporphyrin-IX biosynthesis in Syntrophobacter fumaroxidans MPOB

Class: Porphyrin-containing compound metabolism. Proteins placed by automatic annotation (unreviewed entries).

Sub-pathway: coproporphyrinogen-III from 5-aminolevulinate
Step 1 of 4: porphobilinogen synthase (EC 4.2.1.24). Genes: Sfum_3057 (A0LMS9)
  2 5-aminolevulinate = porphobilinogen + 2 H2O + H(+) [RHEA:24064]
